A KEGG organism pathway
Organism: Mycobacterium lentiflavum (Prokaryotes > Bacteria > Actinomycetota > Mycobacterium)
Genes are placed on KEGG's reference pathway by orthology. The organism may not use every step.

## Reactions
- 1-Hydroxymethylnaphthalene => 1-Naphthaldehyde. 1-Hydroxymethylnaphthalene + NAD+ <=> 1-Naphthaldehyde + NADH + H+ (R06917, EC 1.1.1.1). Catalysed by S-(hydroxymethyl)glutathione dehydrogenase / alcohol dehydrogenase: MJO58_17600, MJO58_24505; alcohol dehydrogenase, propanol-preferring: MJO58_13855.
- (2-Naphthyl)methanol => 2-Naphthaldehyde. (2-Naphthyl)methanol + NAD+ <=> 2-Naphthaldehyde + NADH + H+ (R06927, EC 1.1.1.1). Catalysed by S-(hydroxymethyl)glutathione dehydrogenase / alcohol dehydrogenase: MJO58_17600, MJO58_24505; alcohol dehydrogenase, propanol-preferring: MJO58_13855.

Name of this pathway: Naphthalene degradation - Mycobacterium lentiflavum
KEGG pathway mlw00626
Class: Metabolism > Xenobiotics biodegradation and metabolism
